L-glutamate biosynthesis via GLT pathway in Plasmodiophora brassicae

Class: Amino-acid biosynthesis. Proteins placed by automatic annotation (unreviewed entries).

Sub-pathway: L-glutamate from 2-oxoglutarate and L-glutamine (NAD(+) route)
Step 1 of 1: glutamate synthase (NADH) (EC 1.4.1.14). Genes: PBRA_007726 (A0A0G4IXM1)
  2 L-glutamate + NAD(+) = L-glutamine + 2-oxoglutarate + NADH + H(+) [RHEA:13753]
